# DNA damage response > homologous recombination repair (HR) > DNA resection MRE11-RAD50-NBS1 (MRN) complex > component RAD50

Organism: Daucus carota
Source: MapMan bin assignment (PLAZA 5.0)

Genes assigned to this bin (1):
- DCAR_005488

Identifier: 14.3.3.2
Parent bin: DNA damage response > homologous recombination repair (HR) > DNA resection MRE11-RAD50-NBS1 (MRN) complex
